One subsystem of EMBL GEMs Nocardia thailandica NBRC 100428, a genome-scale metabolic model of Nocardia thailandica NBRC 100428: 81 reactions and 57 genes.
The model file names no subsystems; reactions are grouped by the subsystem or pathway that their identifiers have in BiGG, VMH, KEGG or MetaCyc, so a group may be only a fragment of its pathway.

1. Adenosine deaminase, EC 3.5.4.4
   Adenosine + H+ + H2O => Inosine + Ammonium  (cytosol)
   Genes: WP_043648241.1 or WP_043658942.1

2. Inosine hydrolase, EC 3.2.2.8
   H2O + Inosine => Hypoxanthine + D-Ribose  (cytosol)
   Genes: WP_043651339.1

3. Hypoxanthine dehydrogenase, EC 1.17.1.4
   H2O + Hypoxanthine + NAD+ => H+ + NADH + Xanthine  (cytosol)
   Genes: WP_043656905.1 or WP_043660943.1 or WP_085999699.1

4. Purine-nucleoside phosphorylase (Xanthosine), EC 2.4.2.1
   Phosphate + Xanthosine <=> Alpha-D-Ribose 1-phosphate + Xanthine  (cytosol)
   Genes: WP_043648271.1

5. Purine-nucleoside phosphorylase (Adenosine), EC 2.4.2.1
   Adenosine + Phosphate <=> Adenine + Alpha-D-Ribose 1-phosphate  (cytosol)
   Genes: WP_043648271.1

6. Adenine phosphoribosyltransferase, EC 2.4.2.8
   Adenine + 5-Phospho-alpha-D-ribose 1-diphosphate => AMP + Diphosphate  (cytosol)
   Genes: WP_043653757.1

7. Purine-nucleoside phosphorylase (Deoxyadenosine), EC 2.4.2.1
   Deoxyadenosine + Phosphate <=> 2-Deoxy-D-ribose 1-phosphate + Adenine  (cytosol)
   Genes: WP_043648271.1

8. Purine-nucleoside phosphorylase (Deoxyguanosine), EC 2.4.2.4
   Deoxyguanosine + Phosphate <=> 2-Deoxy-D-ribose 1-phosphate + Guanine  (cytosol)
   Genes: WP_043648271.1

9. Purine-nucleoside phosphorylase (Deoxyinosine), EC 2.4.2.4
   Deoxyinosine + Phosphate <=> 2-Deoxy-D-ribose 1-phosphate + Hypoxanthine  (cytosol)
   Genes: WP_043648271.1

10. Thymidine phosphorylase, EC 2.4.2.4
   Phosphate + Thymidine <=> 2-Deoxy-D-ribose 1-phosphate + Thymine  (cytosol)
   Genes: WP_043648238.1

11. Hypoxanthine phosphoribosyltransferase (Hypoxanthine), EC 2.4.2.8
   Hypoxanthine + 5-Phospho-alpha-D-ribose 1-diphosphate => IMP + Diphosphate  (cytosol)
   Genes: WP_043647019.1

12. Purine-nucleoside phosphorylase (Inosine), EC 2.4.2.15
   Inosine + Phosphate <=> Hypoxanthine + Alpha-D-Ribose 1-phosphate  (cytosol)
   Genes: WP_043648271.1

13. Purine-nucleoside phosphorylase (Guanosine), EC 2.4.2.15
   Guanosine + Phosphate <=> Guanine + Alpha-D-Ribose 1-phosphate  (cytosol)
   Genes: WP_043648271.1

14. Guanine deaminase, EC 3.5.4.3
   Guanine + H+ + H2O => Ammonium + Xanthine  (cytosol)
   Genes: WP_043650811.1 or WP_043658942.1

15. Xanthine dehydrogenase, EC 1.17.1.4
   H2O + NAD+ + Xanthine => H+ + NADH + Urate  (cytosol)
   Genes: WP_043656905.1 or WP_043660943.1 or WP_052314225.1 or WP_085999699.1

16. Adenylate kinase, EC 2.7.4.3
   AMP + ATP <=> 2 ADP  (cytosol)
   Genes: WP_043647656.1

17. Adentylate kinase (GTP), EC 2.7.4.4
   AMP + GTP <=> ADP + GDP  (cytosol)
   Genes: WP_043647656.1

18. Adenylate cyclase, EC 4.6.1.1
   ATP => CAMP + Diphosphate  (cytosol)
   Genes: WP_043646163.1 or WP_043658187.1 or WP_052313556.1 or WP_052314368.1

19. 3',5'-cyclic-nucleotide phosphodiesterase, EC 3.1.4.53
   CAMP + H2O => AMP + H+  (cytosol)
   Genes: WP_043646265.1 or WP_043656593.1

20. Adenosine kinase, EC 2.7.1.74
   Adenosine + ATP => ADP + AMP + H+  (cytosol)
   Genes: WP_043649802.1

21. Ap4A synthetase, EC 2.7.7
   2 ATP + H+ => P1,P4-Bis(5'-adenosyl) tetraphosphate + Diphosphate  (cytosol)
   Genes: WP_052313555.1

22. Ap4A hydrolase, EC 3.6.1.41
   P1,P4-Bis(5'-adenosyl) tetraphosphate + H2O => 2 ADP + 2 H+  (cytosol)
   Genes: WP_043653870.1 or WP_043657770.1 or WP_083884955.1

23. ATP amine hydrolysis (spontaneous), EC 3.5.4.18
   ATP + H+ + H2O => ITP + Ammonium  (cytosol)
   Genes: none (spontaneous)

24. Adentylate kinase (ITP)
   AMP + ITP <=> ADP + IDP  (cytosol)
   Genes: WP_043647656.1

25. Nucleoside-triphosphatase (ITP), EC 3.6.1.5
   H2O + ITP => H+ + IDP + Phosphate  (cytosol)
   Genes: WP_043646608.1 or WP_052314207.1

26. Nucleoside triphosphate pyrophosphorylase (itp), EC 3.6.1.8
   H2O + ITP => H+ + IMP + Diphosphate  (cytosol)
   Genes: WP_043648637.1 or WP_043657368.1

27. Cytosine deaminase, EC 3.5.4.1
   Cytosine + H+ + H2O => Ammonium + Uracil  (cytosol)
   Genes: WP_043646761.1

28. Uracil phosphoribosyltransferase, EC 2.4.2.9
   5-Phospho-alpha-D-ribose 1-diphosphate + Uracil => Diphosphate + UMP  (cytosol)
   Genes: WP_043648254.1 or WP_083885169.1

29. 5'-nucleotidase (UMP), EC 3.1.3.5
   H2O + UMP => Phosphate + Uridine  (cytosol)
   Genes: WP_043660101.1

30. Uridine kinase  ATPUridine, EC 2.7.1.48
   ATP + Uridine => ADP + H+ + UMP  (cytosol)
   Genes: WP_083885335.1

31. UMP kinase, EC 2.7.4.4
   ATP + UMP <=> ADP + UDP  (cytosol)
   Genes: WP_043654955.1 or WP_083885047.1

32. Uridine kinase (GTP:Uridine), EC 2.7.1.48
   GTP + Uridine => GDP + H+ + UMP  (cytosol)
   Genes: WP_083885335.1

33. Cytidine deaminase, EC 3.5.4.5
   Cytidine + H+ + H2O => Ammonium + Uridine  (cytosol)
   Genes: WP_043648236.1

34. ATP:cytidine 5'-phosphotransferase, EC 2.7.1.48
   ATP + Cytidine => ADP + CMP + H+  (cytosol)
   Genes: WP_083885335.1

35. Cytidine kinase (GTP), EC 2.7.1.48
   Cytidine + GTP => CMP + GDP + H+  (cytosol)
   Genes: WP_083885335.1

36. Cytidylate kinase (CMP), EC 2.7.4.25
   ATP + CMP <=> ADP + CDP  (cytosol)
   Genes: WP_083885047.1

37. Nucleoside-diphosphate kinase (ATP:CDP), EC 2.7.4.6
   ATP + CDP <=> ADP + CTP  (cytosol)
   Genes: WP_043649055.1

38. Nucleoside-triphosphatase (CTP), EC 3.6.1.5
   CTP + H2O => CDP + H+ + Phosphate  (cytosol)
   Genes: WP_043646608.1 or WP_052314207.1

39. Ribonucleoside-diphosphate reductase (CDP), EC 1.17.4.1
   CDP + Reduced thioredoxin => DCDP + H2O + Oxidized thioredoxin  (cytosol)
   Genes: WP_043650419.1 or WP_043659930.1 or (WP_043655524.1 and WP_043655542.1)

40. Cytidylate kinase (dCMP), EC 2.7.4.25
   ATP + DCMP <=> ADP + DCDP  (cytosol)
   Genes: WP_083885047.1

41. Nucleoside-diphosphate kinase (ATP:dCDP), EC 2.7.4.6
   ATP + DCDP <=> ADP + DCTP  (cytosol)
   Genes: WP_043649055.1

42. DCTP deaminase, EC 3.5.4.13
   DCTP + H+ + H2O => DUTP + Ammonium  (cytosol)
   Genes: WP_043659284.1

43. DUTP diphosphatase, EC 3.6.1.23
   DUTP + H2O => DUMP + H+ + Diphosphate  (cytosol)
   Genes: WP_043653979.1 or WP_043657368.1

44. 5'-nucleotidase (dUMP), EC 3.1.3.89
   DUMP + H2O => Deoxyuridine + Phosphate  (cytosol)
   Genes: WP_043660101.1

45. Deoxyuridine kinase (ATP:Deoxyuridine), EC 2.7.1.21
   ATP + Deoxyuridine => ADP + DUMP + H+  (cytosol)

46. Thymidylate synthase, EC 2.1.1.45
   DUMP + 5,10-Methylenetetrahydrofolate => 7,8-Dihydrofolate + DTMP  (cytosol)
   Genes: WP_043657687.1

47. DTMP kinase, EC 2.7.4.9
   ATP + DTMP <=> ADP + DTDP  (cytosol)
   Genes: WP_043656414.1

48. Nucleoside-diphosphate kinase (ATP:dTDP), EC 2.7.4.6
   ATP + DTDP <=> ADP + DTTP  (cytosol)
   Genes: WP_043649055.1

49. Nucleoside triphosphate pyrophosphorylase (dttp), EC 3.6.1.19
   DTTP + H2O => DTMP + H+ + Diphosphate  (cytosol)
   Genes: WP_043657368.1

50. 5'-nucleotidase (dTMP), EC 3.1.3.89
   DTMP + H2O => Phosphate + Thymidine  (cytosol)
   Genes: WP_043660101.1

51. Nucleoside-diphosphate kinase (ATP:dUDP), EC 2.7.4.6
   ATP + DUDP <=> ADP + DUTP  (cytosol)
   Genes: WP_043649055.1

52. Nucleoside triphosphate pyrophosphorylase (dctp), EC 3.6.1.65
   DCTP + H2O => DCMP + H+ + Diphosphate  (cytosol)
   Genes: WP_043657217.1 or WP_043657368.1 or WP_052314173.1

53. Nucleoside triphosphate pyrophosphorylase (ctp), EC 3.6.1.8
   CTP + H2O => CMP + H+ + Diphosphate  (cytosol)
   Genes: WP_043657217.1 or WP_043657368.1 or WP_052314173.1

54. Ribonucleoside-triphosphate reductase (CTP) (flavodoxin)
   CTP + Flavodoxin (reduced) - obsolete => DCTP + H2O + Flavodoxin (oxidized) - obsolete  (cytosol)

55. Deoxyadenosine deaminase, EC 3.5.4.4
   Deoxyadenosine + H+ + H2O => Deoxyinosine + Ammonium  (cytosol)

56. Diguanylate cyclase
   2 GTP => 2 Diphosphate + Cyclic diguanosine monophosphate  (cytosol)
   Genes: WP_043648365.1 or WP_043657547.1 or WP_043661358.1 or WP_052314274.1 or WP_052314536.1

57. GTP diphosphohydrolase, EC 3.6.1.5
   GTP + 2 H2O => GMP + 2 H+ + 2 Phosphate  (cytosol)
   Genes: WP_043653727.1

58. Guanylate kinase (GMP:ATP), EC 2.7.4.8
   ATP + GMP <=> ADP + GDP  (cytosol)
   Genes: WP_043653535.1

59. GTP amine hydrolysis (spontaneous)
   GTP + H+ + H2O => Ammonium + XTP  (cytosol)
   Genes: none (spontaneous)

60. Nucleoside triphosphate pyrophosphorylase (xtp), EC 3.6.1.66
   H2O + XTP => H+ + Diphosphate + Xanthosine 5'-phosphate  (cytosol)
   Genes: WP_043648637.1

61. Guanylate cyclase, EC 4.6.1.2
   GTP => 3',5'-Cyclic GMP + Diphosphate  (cytosol)
   Genes: WP_052313556.1

62. 3',5'-cyclic-nucleotide phosphodiesterase, EC 3.1.4.35
   3',5'-Cyclic GMP + H2O => GMP + H+  (cytosol)
   Genes: WP_043656593.1

63. Linear diguanylate phosphodiesterase
   H2O + 5-Phosphoguanylyl(3->5)guanosine => 2 GMP + H+  (cytosol)

64. Nucleoside-diphosphate kinase (ATP:GDP), EC 2.7.4.6
   ATP + GDP <=> ADP + GTP  (cytosol)
   Genes: WP_043649055.1

65. Nucleoside-diphosphate kinase (ATP:UDP), EC 2.7.4.6
   ATP + UDP <=> ADP + UTP  (cytosol)
   Genes: WP_043649055.1

66. Nucleoside triphosphate pyrophosphorylase (utp), EC 3.6.1.8
   H2O + UTP => H+ + Diphosphate + UMP  (cytosol)
   Genes: WP_043657368.1

67. Nicotinate-nucleotide adenylyltransferase, EC 2.7.7.18
   ATP + H+ + Nicotinate D-ribonucleotide <=> Deamino-NAD+ + Diphosphate  (cytosol)
   Genes: WP_043649101.1

68. Nucleoside-triphosphatase (GTP), EC 3.6.5.6
   GTP + H2O => GDP + H+ + Phosphate  (cytosol)
   Genes: WP_043646608.1 or WP_052314207.1

69. Nucleoside triphosphate pyrophosphorylase (gtp), EC 3.6.1.8
   GTP + H2O => GMP + H+ + Diphosphate  (cytosol)
   Genes: WP_043657368.1

70. Nucleoside triphosphate pyrophosphorylase (atp), EC 3.6.1.8
   ATP + H2O => AMP + H+ + Diphosphate  (cytosol)
   Genes: WP_043657368.1

71. Nucleoside triphosphate tripolyhydrolase
   GTP + H2O => Guanosine + Inorganic triphosphate  (cytosol)
   Genes: WP_043655890.1

72. Ribonucleoside-diphosphate reductase (ADP), EC 1.17.4.1
   ADP + Reduced thioredoxin => DADP + H2O + Oxidized thioredoxin  (cytosol)
   Genes: WP_043650419.1 or WP_043659930.1

73. Deoxyadenylate kinase, EC 2.7.4.3
   ATP + DAMP <=> ADP + DADP  (cytosol)
   Genes: WP_083885490.1

74. Nucleoside-diphosphate kinase (ATP:dADP), EC 2.7.4.6
   ATP + DADP <=> ADP + DATP  (cytosol)
   Genes: WP_043649055.1

75. Nucleoside triphosphate pyrophosphorylase (datp), EC 3.6.1.19
   DATP + H2O => DAMP + H+ + Diphosphate  (cytosol)
   Genes: WP_043657368.1

76. Ribonucleoside-diphosphate reductase (GDP), EC 1.17.4.1
   GDP + Reduced thioredoxin => DGDP + H2O + Oxidized thioredoxin  (cytosol)
   Genes: WP_043650419.1 or WP_043659930.1 or (WP_043655524.1 and WP_043655542.1)

77. Deoxyguanylate kinase (dGMP:ATP), EC 2.7.4.8
   ATP + DGMP <=> ADP + DGDP  (cytosol)
   Genes: WP_043653535.1

78. Nucleoside-diphosphate kinase (ATP:dGDP), EC 2.7.4.6
   ATP + DGDP <=> ADP + DGTP  (cytosol)
   Genes: WP_043649055.1

79. Nucleoside triphosphate pyrophosphorylase (dgtp), EC 3.6.1.19
   DGTP + H2O => DGMP + H+ + Diphosphate  (cytosol)
   Genes: WP_043657368.1

80. Nucleoside triphosphate tripolyhydrolase, EC 3.1.5.1
   DGTP + H2O => Deoxyguanosine + Inorganic triphosphate  (cytosol)
   Genes: WP_043655890.1

81. Ribonucleoside-diphosphate reductase (UDP), EC 1.17.4.1
   Reduced thioredoxin + UDP => DUDP + H2O + Oxidized thioredoxin  (cytosol)
   Genes: WP_043650419.1 or WP_043659930.1

Genes: WP_043648241.1, WP_043658942.1, WP_043647656.1, WP_043646163.1, WP_043658187.1, WP_052313556.1, WP_052314368.1, WP_043649802.1, WP_043653757.1, WP_043653870.1, WP_043657770.1, WP_083884955.1, WP_052313555.1, WP_043646761.1, WP_043648236.1, WP_083885335.1, WP_083885047.1, WP_083885490.1, WP_043659284.1, WP_043653535.1, WP_043648365.1, WP_043657547.1, WP_043661358.1, WP_052314274.1, WP_052314536.1, WP_043656414.1, WP_043653979.1, WP_043657368.1, WP_043653727.1, WP_043650811.1, WP_043656905.1, WP_043660943.1, WP_085999699.1, WP_043647019.1, WP_043651339.1, WP_043649055.1, WP_043649101.1, WP_043660101.1, WP_043646608.1, WP_052314207.1, WP_043648637.1, WP_043657217.1, WP_052314173.1, WP_043655890.1, WP_043646265.1, WP_043656593.1, WP_043648271.1, WP_043650419.1, WP_043659930.1, WP_043655524.1, WP_043655542.1, WP_043648238.1, WP_043657687.1, WP_043654955.1, WP_043648254.1, WP_083885169.1, WP_052314225.1

Subsystem: Nucleotide Salvage Pathway